Xylan degradation in Fusarium denticulatum

Class: Glycan degradation. Proteins placed by automatic annotation (unreviewed entries).

Other members. Genes: FDENT_6602 (A0A8H5UBF0), FDENT_6570 (A0A8H5X2H1), FDENT_1553 (A0A8H5XIE1), FDENT_1276 (A0A8H6CW78)
